Atrazine degradation - Dickeya dadantii 3937
KEGG pathway ddd00791
Organism: Dickeya dadantii 3937 (Prokaryotes > Bacteria > Enterobacteria > Dickeya)
The steps and any description are KEGG's general ones. This genome's genes are matched to them by orthology.
Class: Metabolism > Xenobiotics biodegradation and metabolism

Reactions
Urea => Urea-1-carboxylate. ATP + Urea + HCO3- <=> ADP + Orthophosphate + Urea-1-carboxylate (R00774, EC 6.3.4.6). Catalysed by urea/guanidine carboxylase: Dda3937_01002, Dda3937_02462.
Urea-1-carboxylate => CO2. Urea-1-carboxylate + H2O <=> 2 CO2 + 2 Ammonia (R00005, EC 3.5.1.54). Catalysed by allophanate hydrolase: Dda3937_00903.
ATP + Guanidine + HCO3- <=> ADP + Orthophosphate + Carboxyguanidine (R13626, EC 6.3.4.26). Catalysed by urea/guanidine carboxylase: Dda3937_01002, Dda3937_02462.
